Organism: Rhodococcus maanshanensis. Proteins placed by automatic annotation (unreviewed entries).

Other members. Genes: SAMN05444583_101360 (A0A1H7G291), SAMN05444583_104163 (A0A1H7KU92), SAMN05444583_104164 (A0A1H7KUA8), SAMN05444583_104165 (A0A1H7KW13), SAMN05444583_104189 (A0A1H7KW82), SAMN05444583_104191 (A0A1H7KWK2), SAMN05444583_104192 (A0A1H7KWS4), SAMN05444583_10578 (A0A1H7LKL3), SAMN05444583_105109 (A0A1H7LNR8), SAMN05444583_10864 (A0A1H7PIP7), SAMN05444583_1193 (A0A1H7UQ11), SAMN05444583_12057 (A0A1H7V291), SAMN05444583_12529 (A0A1H7W924)

Pathway: mycobactin biosynthesis (siderophore biosynthesis) in Rhodococcus maanshanensis.
